Dimethylallyl diphosphate biosynthesis in Leiothrix lutea

Class: Isoprenoid biosynthesis. Proteins placed by automatic annotation (unreviewed entries).

Sub-pathway: dimethylallyl diphosphate from isopentenyl diphosphate
Step 1 of 1: isopentenyl-diphosphate Delta-isomerase (EC 5.3.3.2). Genes: Idi1 (LEILUT_R06755, A0A7L1ZKG7)
  isopentenyl diphosphate = dimethylallyl diphosphate [RHEA:23284]
